Choline biosynthesis III

Organism: Zea mays ver5
Source: Plant Reactome R-ZMY-1119276; GO: choline biosynthetic process (GO:0042425)

Inferred computationally, by protein orthology, from the curated rice pathway; names of forms and residue numbers follow that pathway's proteins.

Parent pathway: Fatty acid and lipid metabolism

Steps in order:

(1) phosphoryl-choline+CTP->CDP-choline+diphosphate
Reaction: ChoP + CTP -> CDP-Cho + PPi
Takes place in: cytosol
Catalysed by: choline-phosphate cytidylyltransferase, choline-phosphate cytidylyltransferase activity (EC 2.7.7.15)
Where:
  ChoP = phosphocholine
  CDP-Cho = CDP-choline
  choline-phosphate cytidylyltransferase = any of Zm00001eb233270, Zm00001eb025170, Homologues of choline-phosphate cytidylyltransferase
  Homologues of choline-phosphate cytidylyltransferase = any of Zm00001eb415600, Zm00001eb172180
Follows, from another pathway: Choline biosynthesis I
Next: step 2

(2) CDP-choline+1,2-diacylglycerol->phosphatidylcholine+CMP
Reaction: DAG + CDP-Cho -> PC + CMP
Takes place in: cytosol
Catalysed by: Diacylglycerol cholinephosphotransferase, diacylglycerol cholinephosphotransferase activity (EC 2.7.8.2)
Where:
  DAG = 1,2-diacyl-sn-glycerol
  PC = 1,2-diacyl-sn-glycero-3-phosphocholine
  CMP = cytidine 5'-monophosphate(2-)
  Diacylglycerol cholinephosphotransferase = any of Zm00001eb230240, Zm00001eb278650
Next: step 3

(3) phosphatidylcholine+H2O->choline+1,2-diacylglycerol-3-phosphate
Reaction: PC [cytosol] + H2O -> PA [cytosol] + Cho [cytosol]
Catalysed by: phospholipase D [cytosol], D-type glycerophospholipase activity (EC 3.1.4.4)
Where:
  PA = phosphatidate(2-)
  Cho = choline
  phospholipase D = any of Homologues of phospholipase D, Zm00001eb386300, Zm00001eb283150, Zm00001eb097160, Zm00001eb099650, Zm00001eb021510
  Homologues of phospholipase D = any of Zm00001eb103990, Zm00001eb331700

Genes (15): Zm00001eb021510, Zm00001eb025170, Zm00001eb097160, Zm00001eb099650, Zm00001eb103990, Zm00001eb122860, Zm00001eb172180, Zm00001eb230240, Zm00001eb233270, Zm00001eb278650, Zm00001eb283150, Zm00001eb331700, Zm00001eb336760, Zm00001eb386300, Zm00001eb415600